A KEGG organism pathway
Organism: Athalia rosae (coleseed sawfly) (Eukaryotes > Animals > Insects > Hymenoptera)
Projected from a reference pathway through KEGG orthologs, so not all of it need apply to this organism.

Interactions and regulation (reference wiring, genes placed by orthology):
  ADP activates Lkb1.
  Lkb1 activates AMPKalpha/alc and foxo by phosphorylation.
  AMPKalpha/alc activates foxo by phosphorylation.
  AMP activates Lkb1.
  bsk activates foxo by phosphorylation.
  nmo inhibits foxo by phosphorylation.
  105686017 [INS]/105691243 [INS] activates InR-2/105688265 [INSR].
  L-Glutamate activates 105689523 [GRM1].
  105689523 [GRM1] binds homer.
  homer indirectly activates Pi3K92E.
  Pi3K92E activates Phosphatidylinositol-3,4,5-trisphosphate.
  Phosphatidylinositol-3,4,5-trisphosphate activates Pdk1.
  Pdk1 activates IKKbeta and Akt by phosphorylation.
  Akt activates IKKbeta by phosphorylation.
  Akt inhibits foxo by phosphorylation.
  IKKbeta inhibits foxo by phosphorylation.
  IKKbeta inhibits Pten.
  Pten inhibits Phosphatidylinositol-3,4,5-trisphosphate by dephosphorylation.
  105693797 [CSNK1E] activates foxo by phosphorylation.
  Cdk2 inhibits foxo by phosphorylation.
  Art1 activates foxo by methylation.
  Usp7 inhibits foxo.
  foxo induces expression of CycB3/105685020 [CCNB1], CycD, CycG, polo/SAK/105684044 [PLK1], 105693332 [GADD45], BNIP3, Atg12, Atg8a, Cat, Sod2, tefu, 105692345 [pckA] and 105684698 [G6PC].
  Egfr activates drk.
  drk activates Sos.
  Sos activates Ras85D.
  Ras85D activates Raf.
  Raf activates Dsor1 by phosphorylation.
  Dsor1 activates rl by phosphorylation.
  rl inhibits foxo by phosphorylation.

Genes:
  babo (105687637): TGF-beta receptor type-1 isoform X1 [K04674; EC 2.7.11.30]
  Med (105693387): mothers against decapentaplegic homolog 4 isoform X1 [K04501]
  Lkb1 (105686018): serine/threonine-protein kinase STK11 isoform X1 [K07298; EC 2.7.11.1]
  AMPKalpha (105693382): 5'-AMP-activated protein kinase catalytic subunit alpha-2 [K07198; EC 2.7.11.31]
  alc (105684619): 5'-AMP-activated protein kinase subunit beta-1 [K07199]
  nmo (105690664): serine/threonine-protein kinase NLK [K04468; EC 2.7.11.24]
  Skp2 (105684184): S-phase kinase-associated protein 2 isoform X1 [K03875]
  105685896: CREB-binding protein isoform X2 [K04498; EC 2.3.1.48]
  Sirt1 (105690619): NAD-dependent protein deacetylase sirtuin-1 isoform X1 [K11411; EC 2.3.1.286]
  Usp7 (105686846): ubiquitin carboxyl-terminal hydrolase 7 isoform X1 [K11838; EC 3.4.19.12]
  bsk (105689124): stress-activated protein kinase JNK isoform X1 [K04440; EC 2.7.11.24]
  105686017: insulin-like growth factor I [K04526]
  105691243: LIRP [K04526]
  105688265: insulin-like receptor [K04527; EC 2.7.10.1]
  InR-2 (105688867): insulin-like receptor [K04527; EC 2.7.10.1]
  Pi3K92E (105683631): phosphatidylinositol 4,5-bisphosphate 3-kinase catalytic subunit delta isoform [K00922; EC 2.7.1.153]
  Pdk1 (105692966): 3-phosphoinositide-dependent protein kinase 1 isoform X4 [K06276; EC 2.7.11.1]
  IKKbeta (105689539): inhibitor of nuclear factor kappa-B kinase subunit beta-like isoform X1 [K07209; EC 2.7.11.10]
  Pten (105690281): phosphatidylinositol 3,4,5-trisphosphate 3-phosphatase and dual-specificity protein phosphatase PTEN isoform X3 [K01110; EC 3.1.3.16, 3.1.3.48, 3.1.3.67]
  Akt (105685657): RAC serine/threonine-protein kinase [K04456; EC 2.7.11.1]
  foxo (105693233): forkhead box protein O isoform X1 [K09408]
  105689523: metabotropic glutamate receptor 1-like [K04603]
  homer (105691136): homer protein homolog 1 [K15010]
  105693797: casein kinase I isoform X1 [K08960; EC 2.7.11.1]
  Egfr (105694075): epidermal growth factor receptor isoform X1 [K04361; EC 2.7.10.1]
  drk (105693961): growth factor receptor-bound protein 2 isoform X2 [K04364]
  Sos (105690636): protein son of sevenless [K03099]
  Ras85D (105688643): ras-like protein 1 [K07827]
  Raf (105684796): raf homolog serine/threonine-protein kinase Raf [K04365; EC 2.7.11.1]
  Dsor1 (105686666): dual specificity mitogen-activated protein kinase kinase dSOR1 isoform X1 [K04368; EC 2.7.12.2]
  rl (105686674): mitogen-activated protein kinase 1 [K04371; EC 2.7.11.24]
  Cdk2 (105688625): cyclin-dependent kinase 2 [K02206; EC 2.7.11.22]
  Art1 (105685380): protein arginine N-methyltransferase 1 isoform X1 [K11434; EC 2.1.1.319]
  105691453: fork head domain transcription factor slp1-like [K09385]
  105685020: G2/mitotic-specific cyclin-B1 [K05868]
  CycB3 (105689985): G2/mitotic-specific cyclin-B3 [K21771]
  CycD (105685428): G1/S-specific cyclin-D2 [K10151]
  CycG (105685236): cyclin G isoform X1 [K10146]
  105684044: serine/threonine-protein kinase PLK1-like [K06631; EC 2.7.11.21]
  polo (105691208): serine/threonine-protein kinase polo [K06631; EC 2.7.11.21]
  SAK (105689166): serine/threonine-protein kinase PLK4 [K08863; EC 2.7.11.21]
  105693332: uncharacterized protein LOC105693332 [K04402]
  BNIP3 (105691951): BCL2/adenovirus E1B 19 kDa protein-interacting protein 3 isoform X1 [K15464]
  Atg12 (105689716): autophagy protein 12-like [K08336]
  Atg8a (105693227): gamma-aminobutyric acid receptor-associated protein isoform X1 [K08341]
  Cat (105685002): catalase [K03781; EC 1.11.1.6]
  Sod2 (105687496): superoxide dismutase [Mn], mitochondrial [K04564; EC 1.15.1.1]
  tefu (105691901): serine-protein kinase ATM isoform X1 [K04728; EC 2.7.11.1]
  105692345: phosphoenolpyruvate carboxykinase [GTP]-like [K01596; EC 4.1.1.32]
  105684698: glucose-6-phosphatase catalytic subunit 1 isoform X1 [K01084; EC 3.1.3.9]

The pathway described above: FoxO signaling pathway - Athalia rosae (coleseed sawfly)
KEGG pathway aroa04068
Class: Environmental Information Processing > Signal transduction
